# Carbohydrate metabolism > sucrose metabolism > degradation > sucrose synthase

Organism: Cucumis sativus L.
Source: MapMan bin assignment (PLAZA 5.0)

Genes assigned to this bin (4):
CsaV3_1G041400, CsaV3_4G000970, CsaV3_1G005170, CsaV3_5G020420

Identifier: 3.1.4.2
Parent bin: Carbohydrate metabolism > sucrose metabolism > degradation
